EIF5A hypusination in Hevea brasiliensis

Class: Protein modification. Proteins placed by automatic annotation (unreviewed entries).

Member: deoxyhypusine monooxygenase (EC 1.14.99.29). Genes: GH714_036551 (A0A6A6LM49)
  [eIF5A protein]-deoxyhypusine + AH2 + O2 = [eIF5A protein]-hypusine + A + H2O [RHEA:14101]
